One subsystem of 2817476.3 (emmamglass/ProbioticsAndWomensHealth), a genome-scale metabolic model of Bacillus sanguinis: 22 reactions and 44 genes.
The model file names no subsystems; reactions are grouped by the subsystem or pathway that their identifiers have in BiGG, VMH, KEGG or MetaCyc, so a group may be only a fragment of its pathway.
The model names genes by KEGG entries, such as bcx:BCA_4980. These are probably homologs, not this organism's own genes.

reaction | equation | compartment | EC | gene rule | PMID
ATP:2-dehydro-3-deoxy-D-gluconate 6-phosphotransferase | 2-keto-3-deoxygluconate + ATP <-> ADP + 2-Dehydro-3-deoxy-D-galactonate 6-phosphate + H+ | cytosol | 2.7.1.45 | bcx:BCA_4980 | -
D-glucose:ubiquinone oxidoreductase | Q + ALPHA-D-GLUCOSE <-> Gluconolactone + QH2 | cytosol | 1.1.5.2 | marb:CJ263_04685 or obg:Verru16b_00210 or psez:HME7025_01301 or rba:RB10127 | -
beta-D-Glucose:NADP+ 1-oxoreductase | NADP + beta-D-Glucose <-> NADPH + H+ + Gluconolactone | cytosol | 1.1.1.119, 1.1.1.47 | bwd:CT694_25245 | -
beta-D-Glucose:NAD+ 1-oxoreductase | NAD + beta-D-Glucose <-> NADH + H+ + Gluconolactone | cytosol | 1.1.1.118, 1.1.1.47 | bwd:CT694_25245 | -
Phosphoglucomutase | Ribose 1-phosphate <-> alpha-D-Ribose 5-phosphate | cytosol | 5.4.2.2, 5.4.2.7 | salx:SALLE_v1c03860 or bty:Btoyo_1333 or bcef:BcrFT9_03928 | -
Transketolase | D-Xylulose5-phosphate + alpha-D-Ribose 5-phosphate <-> Glyceraldehyde3-phosphate + Sedoheptulose7-phosphate | cytosol | 2.2.1.1 | bcr:BCAH187_A3413 or bwd:CT694_19570 or apv:Apar_0129 | -
Transaldolase | Sedoheptulose7-phosphate + Glyceraldehyde3-phosphate <-> D-fructose-6-phosphate + D-Erythrose4-phosphate | cytosol | 2.2.1.2 | ban:BA_0670 or ban:BA_3430 or bcg:BCG9842_B4636 | -
D-Fructose 6-phosphate:D-glyceraldehyde-3-phosphate glycolaldehyde transferase | D-Xylulose5-phosphate + D-Erythrose4-phosphate <-> Glyceraldehyde3-phosphate + 6-O-phosphonato-beta-D-fructofuranose | cytosol | 2.2.1.1 | bcr:BCAH187_A3413 or bwd:CT694_19570 or apv:Apar_0129 | -
2-Deoxy-D-Ribose-5-Phosphate Acetaldehyde-Lyase (D-Glyceraldehyde-3-Phosphate-Forming) | deoxyribose-5-phosphate <-> Acetaldehyde + Glyceraldehyde3-phosphate | cytosol | 4.1.2.4 | btc:CT43_CH1756 | -
2-Dehydro-3-Deoxy-D-Gluconate-6-Phosphate D-Glyceraldehyde-3-Phosphate-Lyase | 2-Keto-3-deoxy-6-phosphogluconate <-> Pyruvate + Glyceraldehyde3-phosphate | cytosol | 4.1.2.-, 4.1.2.14 | str:Sterm_0677 | -
Ribokinase | D-Ribose + ATP <-> ADP + H+ + ribose-5-phosphate | cytosol | 2.7.1.15 | gcr:GcLGCM259_0037 or sse:Ssed_1124 or pvl:AOB99_08105 or btf:YBT020_03595 or mbj:KQ51_01759 | -
5-phosphoribose isomerase | ribose-5-phosphate <-> D-Ribulose5-phosphate | cytosol | 5.3.1.6 | dfg:B0537_15720 or ban:BA_2791 or bww:bwei_4461 or pcay:FRD00_24375 | -
Erythrose-4-Phosphate Epimerase | D-Ribulose5-phosphate <-> D-Xylulose5-phosphate | cytosol | 5.1.3.1 | ban:BA_3998 or cml:BN424_1535 | -
Phosphogluconate Dehydrogenase (Decarboxylating) | NADP + 6-Phospho-D-gluconate <-> NADPH + CO2 + D-Ribulose5-phosphate | cytosol | 1.1.1.351, 1.1.1.44 | bcr:BCAH187_A3412 or snu:SPNA45_01674 or bca:BCE_2304 or mkr:MKOR_00050 | -
5-phosphoribose pyrophosphorylase | ATP + ribose-5-phosphate <-> AMP + H+ + PRPP | cytosol | 2.7.6.1 | max:MMALV_01410 or ban:BA_0049 | -
ATP:(R)-glycerate 2-phosphotransferase | Glycerate + ATP <-> ADP + H+ + 2-Phospho-D-glycerate | cytosol | 2.7.1.-, 2.7.1.165, 2.7.1.31 | bans:BAPAT_2110 or bwd:CT694_00950 or caer:CSV91_07250 | -
6-phosphoglucose dehydrogenase | NADP + beta-D-Glucose 6-phosphate <-> 6-phospho-D-glucono-1-5-lactone + NADPH + H+ | cytosol | 1.1.1.49 | bcer:BCK_18225 or bkw:BkAM31D_16310 | -
6-Phosphogluconolactonase | H2O + 6-phospho-D-glucono-1-5-lactone <-> 6-Phospho-D-gluconate + H+ | cytosol | 3.1.1.31 | btl:BALH_3045 | -
Gluconokinase | GLCN + ATP <-> ADP + H+ + 6-Phospho-D-gluconate | cytosol | 2.7.1.12 | btt:HD73_3633 or bca:BCE_2302 or btk:BT9727_2057 | -
2-Deoxy-D-ribose 1-phosphate 1,5-phosphomutase | deoxyribose-1-phosphate <-> deoxyribose-5-phosphate | cytosol | 5.4.2.7 | bty:Btoyo_1333 | -
Deoxyribokinase | deoxyribose-5-phosphate + ADP + H+ <-> Thyminose + ATP | cytosol | 2.7.1.15 | gcr:GcLGCM259_0037 or sse:Ssed_1124 or pvl:AOB99_08105 or btf:YBT020_03595 or mbj:KQ51_01759 | -
D-Gluconate:Nadp+ 2-Oxidoreductase | NADP + GLCN <-> 2-Dehydro-D-gluconate + NADPH + H+ | cytosol | 1.1.1.215 | bca:BCE_5042 | -

Genes: bcx:BCA_4980, ban:BA_3998, cml:BN424_1535, marb:CJ263_04685, obg:Verru16b_00210, psez:HME7025_01301, rba:RB10127, salx:SALLE_v1c03860, bty:Btoyo_1333, bcef:BcrFT9_03928, ban:BA_0670, ban:BA_3430, bcg:BCG9842_B4636, gcr:GcLGCM259_0037, sse:Ssed_1124, pvl:AOB99_08105, btf:YBT020_03595, mbj:KQ51_01759, bans:BAPAT_2110, bwd:CT694_00950, caer:CSV91_07250, btc:CT43_CH1756, bcr:BCAH187_A3413, bwd:CT694_19570, apv:Apar_0129, bcer:BCK_18225, bkw:BkAM31D_16310, bwd:CT694_25245, btl:BALH_3045, bcr:BCAH187_A3412, snu:SPNA45_01674, bca:BCE_2304, mkr:MKOR_00050, btt:HD73_3633, bca:BCE_2302, btk:BT9727_2057, str:Sterm_0677, dfg:B0537_15720, ban:BA_2791, bww:bwei_4461, pcay:FRD00_24375, bca:BCE_5042, max:MMALV_01410, ban:BA_0049

Subsystem: Pentose phosphate pathway